A KEGG organism pathway
Organism: Occallatibacter bavaricus (Prokaryotes > Bacteria > Acidobacteriota > Occallatibacter)
Genes are placed on KEGG's reference pathway by orthology. The organism may not use every step.
Only part of this genome's gene assignments is listed here.

[Reaction sequence 1 (genes listed for only part of it)]
Step 1: Glycine + Lipoylprotein => [Protein]-S8-aminomethyldihydrolipoyllysine + CO2. Reaction R03425.
Step 2: [Protein]-S8-aminomethyldihydrolipoyllysine + Tetrahydrofolate <=> Dihydrolipoylprotein + 5,10-Methylenetetrahydrofolate + Ammonia (R04125, EC 2.1.2.10). Catalysed by glycine cleavage system T protein (aminomethyltransferase): gcvT (P8935_03780).
Step 3: Dihydrolipoylprotein => Lipoylprotein. Dihydrolipoylprotein + NAD+ <=> Lipoylprotein + NADH + H+ (R03815, EC 1.8.1.4). Catalysed by dihydrolipoyl dehydrogenase: lpdA (P8935_03965).
Step 4: From the substrate of step 2: Glycine + Tetrahydrofolate => Ammonia + 5,10-Methylenetetrahydrofolate. Glycine + Tetrahydrofolate + NAD+ <=> 5,10-Methylenetetrahydrofolate + Ammonia + CO2 + NADH + H+ (R01221, EC 1.4.1.27). Catalysed by dihydrolipoyl dehydrogenase: lpdA; glycine cleavage system T protein (aminomethyltransferase): gcvT.

This pathway is Glycine, serine and threonine metabolism - Occallatibacter bavaricus.
KEGG pathway obv00260
Class: Metabolism > Amino acid metabolism
